S-adenosyl-L-methionine biosynthesis in Paenibacillus xylanilyticus

Class: Amino-acid biosynthesis. Proteins placed by automatic annotation (unreviewed entries).

Sub-pathway: S-adenosyl-L-methionine from L-methionine
Step 1 of 1: methionine adenosyltransferase (EC 2.5.1.6). Genes: metK (HP552_17205, A0A7Y6BXW2)
  L-methionine + ATP + H2O = S-adenosyl-L-methionine + phosphate + diphosphate [RHEA:21080]
